Enzyme classification > EC_2 transferases
Arabidopsis thaliana, MapMan bin assignment (PLAZA 5.0)

Identifier: 50.2
Parent bin: Enzyme classification
Child terms with annotated genes: Enzyme classification > EC_2 transferases > EC_2.1 transferase transferring one-carbon group (43); Enzyme classification > EC_2 transferases > EC_2.2 transferase transferring aldehyde or ketonic group (1); Enzyme classification > EC_2 transferases > EC_2.3 acyltransferase (37); Enzyme classification > EC_2 transferases > EC_2.4 glycosyltransferase (132); Enzyme classification > EC_2 transferases > EC_2.5 transferase transferring alkyl or aryl group, other than methyl group (9); Enzyme classification > EC_2 transferases > EC_2.7 transferase transferring phosphorus-containing group (142); Enzyme classification > EC_2 transferases > EC_2.8 transferase transferring sulfur-containing group (15)

Enzyme classification > EC_2 transferases > EC_2.1 transferase transferring one-carbon group (43):
- AT1G66690 (S-adenosyl-L-methionine-dependent methyltransferases superfamily protein)
- IGMT2 (O-methyltransferase family protein)
- IGMT3 (O-methyltransferase family protein)
- AT5G66430 (S-adenosyl-L-methionine-dependent methyltransferases superfamily protein)
- AT5G37970 (S-adenosyl-L-methionine-dependent methyltransferase superfamily protein)
- AT1G68040 (S-adenosyl-L-methionine-dependent methyltransferases superfamily protein)
- SUVH6 (SU(VAR)3-9 homolog 6)
- PXMT1 (S-adenosyl-L-methionine-dependent methyltransferases superfamily protein)
- NAMT1 (S-adenosyl-L-methionine-dependent methyltransferases superfamily protein)
- AT4G36470 (S-adenosyl-L-methionine-dependent methyltransferases superfamily protein)
- AT5G38020 (S-adenosyl-L-methionine-dependent methyltransferases superfamily protein)
- AT5G37170 (O-methyltransferase family protein)
- AT1G62900 (S-adenosyl-L-methionine-dependent methyltransferases superfamily protein)
- AT5G37990 (S-adenosyl-L-methionine-dependent methyltransferase superfamily protein)
- AT5G38100 (S-adenosyl-L-methionine-dependent methyltransferases superfamily protein)
- AT5G65860 (ankyrin repeat family protein)
- AT3G07670 (Rubisco methyltransferase family protein)
- SUVH4 (histone-lysine N-methyltransferase, H3 lysine-9 specific SUVH4-like protein)
- AT1G51990 (O-methyltransferase family protein)
- AT1G15125 (S-adenosyl-L-methionine-dependent methyltransferases superfamily protein)
- FAMT (farnesoic acid carboxyl-O-methyltransferase)
- AT3G56330 (N2,N2-dimethylguanosine tRNA methyltransferase)
- IGMT5 (O-methyltransferase family protein)
- AT4G35160 (O-methyltransferase family protein)
- AT3G21950 (S-adenosyl-L-methionine-dependent methyltransferases superfamily protein)
- AT1G66720 (S-adenosyl-L-methionine-dependent methyltransferases superfamily protein)
- SDG21 (SET domain group 21)
- AT4G26460 (S-adenosyl-L-methionine-dependent methyltransferases superfamily protein)
- AT3G44870 (S-adenosyl-L-methionine-dependent methyltransferases superfamily protein)
- AT1G77520 (O-methyltransferase family protein)
- AT5G04380 (S-adenosyl-L-methionine-dependent methyltransferases superfamily protein)
- AT3G44840 (S-adenosyl-L-methionine-dependent methyltransferases superfamily protein)
- AT5G53810 (O-methyltransferase family protein)
- SUVH5 (SU(VAR)3-9 homolog 5)
- AT4G35150 (O-methyltransferase family protein)
- AT5G38780 (S-adenosyl-L-methionine-dependent methyltransferases superfamily protein)
- AT1G77530 (O-methyltransferase family protein)
- AT2G14060 (S-adenosyl-L-methionine-dependent methyltransferases superfamily protein)
- IGMT1 (O-methyltransferase family protein)
- SUVH7 (histone-lysine N-methyltransferase, H3 lysine-9 specific SUVH3-like protein)
- AT1G63140 (O-methyltransferase family protein)
- IGMT4 (O-methyltransferase family protein)
- AT1G33030 (O-methyltransferase family protein)

Enzyme classification > EC_2 transferases > EC_2.2 transferase transferring aldehyde or ketonic group (1):
AT1G12230

Enzyme classification > EC_2 transferases > EC_2.3 acyltransferase (37):
AACT1, AT1G03390, AT1G24420, AT1G24430, AT1G27480, AT1G27620, AT1G31490, AT1G32910, AT1G78990, AT2G39980, AT3G26040, AT3G29635, AT3G29680, AT3G29720, AT3G30280, AT3G50270, AT3G50280, AT3G50290, AT3G50300, AT4G15390, AT4G29250, AT5G02890, AT5G16410, AT5G17540, AT5G23970,
AT5G39080, AT5G39090, AT5G42830, AT5G47950, AT5G47980, AT5G57840, AT5G67150, AT5MAT, BIA1, CHAT, PMAT1, PMAT2

Enzyme classification > EC_2 transferases > EC_2.4 glycosyltransferase (132):
AT1G01390, AT1G05675, AT1G06000, AT1G10400, AT1G50580, AT1G61050, AT1G64910, AT1G64920, AT2G16890, AT2G18560, AT2G18570, AT2G22590, AT2G22930, AT2G23210, AT2G28080, AT2G29710, AT2G30150, AT2G36770, AT2G36780, AT2G36970, AT2G38150, AT2G38152, AT3G02100, AT3G09020, AT3G22250,
AT3G29630, AT3G46650, AT3G46680, AT3G46690, AT3G46700, AT3G46720, AT3G55700, AT3G55710, AT4G09500, AT4G14090, AT4G19900, AT4G27560, AT4G27570, AT4G36770, AT5G01250, AT5G05880, AT5G05890, AT5G05900, AT5G12890, AT5G14860, AT5G37950, AT5G38010, AT5G38040, AT5G49690, AT5G53990,
AT5G54010, AT5G65550, ATTPS6, DOGT1, EXGT-A3, GT72B1, IAGLU, TCH4, TPS10, TPS11, TPS5, TPS7, TPS8, TPS9, UF3GT, UGT71C1, UGT71C2, UGT71C3, UGT71C4, UGT71C5, UGT71D1, UGT72B3, UGT73C1, UGT73C2, UGT73C6,
UGT73C7, UGT73D1, UGT74D1, UGT74E2, UGT75B1, UGT75B2, UGT76B1, UGT76C1, UGT76C2, UGT76D1, UGT76E1, UGT76E11, UGT76E12, UGT76E2, UGT84A1, UGT84A2, UGT84A3, UGT84A4, UGT84B1, UGT84B2, UGT85A1, UGT85A2, UGT85A3, UGT85A4, UGT85A5,
UGT85A7, UGT87A2, UGT88A1, XTH1, XTH10, XTH11, XTH12, XTH13, XTH14, XTH15, XTH16, XTH17, XTH18, XTH19, XTH2, XTH20, XTH21, XTH24, XTH25, XTH26, XTH28, XTH29, XTH3, XTH30, XTH33,
XTH4, XTH5, XTH6, XTH7, XTH8, XTH9, XTR6

Enzyme classification > EC_2 transferases > EC_2.5 transferase transferring alkyl or aryl group, other than methyl group (9):
- OASA2 (O-acetylserine (thiol) lyase (OAS-TL) isoform A2)
- DES1 (L-cysteine desulfhydrase 1)
- IPT9 (isopentenyltransferase 9)
- SPDS1 (spermidine synthase)
- CS26 (cysteine synthase 26)
- CYSD2 (cysteine synthase D2)
- CYSD1 (cysteine synthase D1)
- CYSC1 (cysteine synthase C1)
- IPT2 (tRNAisopentenyltransferase 2)

Enzyme classification > EC_2 transferases > EC_2.7 transferase transferring phosphorus-containing group (142):
AP4.3A, ARCK1, AT1G04210, AT1G05700, AT1G07550, AT1G07560, AT1G17410, AT1G21245, AT1G22660, AT1G26970, AT1G28390, AT1G36005, AT1G48430, AT1G49100, AT1G51620, AT1G51790, AT1G51805, AT1G51810, AT1G51820, AT1G51830, AT1G51850, AT1G51860, AT1G51870, AT1G51890, AT1G51910,
AT1G54820, AT1G61440, AT1G61460, AT1G65190, AT1G65250, AT1G66460, AT1G66910, AT1G66920, AT1G66930, AT1G67000, AT1G67470, AT1G67520, AT1G70740, AT2G04300, AT2G05060, AT2G14440, AT2G14510, AT2G16790, AT2G18530, AT2G19210, AT2G19230, AT2G28960, AT2G28970, AT2G28990, AT2G29000,
AT2G34290, AT2G35390, AT2G36580, AT2G40500, AT2G40560, AT2G40580, AT2G40980, AT2G41910, AT2G41920, AT2G41930, AT2G42550, AT2G42640, AT2G43930, AT2G44530, AT3G09010, AT3G17770, AT3G21450, AT3G44610, AT3G45670, AT3G45790, AT3G45920, AT3G46140, AT3G46160, AT3G46340, AT3G46355,
AT3G46370, AT3G46400, AT3G46410, AT3G46420, AT3G51990, AT3G52530, AT3G52990, AT3G57700, AT3G57710, AT3G57720, AT3G57730, AT3G57740, AT3G57750, AT3G57770, AT3G58760, AT4G00960, AT4G01595, AT4G03175, AT4G04632, AT4G11900, AT4G20450, AT4G29450, AT4G29990, AT5G07140, AT5G11400,
AT5G11410, AT5G12090, AT5G16900, AT5G18200, AT5G18525, AT5G23170, AT5G23600, AT5G25440, AT5G27510, AT5G27790, AT5G38240, AT5G38250, AT5G38260, AT5G39390, AT5G41680, AT5G57565, AT5G58520, AT5G59650, AT5G59660, AT5G59670, AT5G59680, AT5G60080, AT5G60090, CES101, CRK20,
CRK23, CRN, emb1067, FRK1, IOS1, MEE39, MRLK, PERK15, PRS2, RHS16, RHS6, RK2, RK3, RLK1, SNC4, SRF1, SUB

Enzyme classification > EC_2 transferases > EC_2.8 transferase transferring sulfur-containing group (15):
- AT3G45070 (P-loop containing nucleoside triphosphate hydrolases superfamily protein)
- AT3G45080 (P-loop containing nucleoside triphosphate hydrolases superfamily protein)
- AT5G43690 (P-loop containing nucleoside triphosphate hydrolases superfamily protein)
- AT3G51210 (P-loop containing nucleoside triphosphate hydrolases superfamily protein)
- AT2G03770 (P-loop containing nucleoside triphosphate hydrolases superfamily protein)
- AT5G08415 (Radical SAM superfamily protein)
- ST4C (sulfotransferase 4C)
- AT4G26280 (P-loop containing nucleoside triphosphate hydrolases superfamily protein)
- ST4B (sulfotransferase 4B)
- ST4A (sulfotransferase 4A)
- ST2A (sulfotransferase 2A)
- SOT7 (sulfotransferase 7)
- ST2B (sulfotransferase 2B)
- AT2G27570 (P-loop containing nucleoside triphosphate hydrolases superfamily protein)
- AT2G03750 (P-loop containing nucleoside triphosphate hydrolases superfamily protein)
